Amino acid metabolism > degradation > proline > delta-1-pyrroline-5-carboxylate dehydrogenase
Davidia involucrata, MapMan bin assignment (PLAZA 5.0)

Identifier: 4.2.3.2
Parent bin: Amino acid metabolism > degradation > proline

Genes assigned to this bin (2):
- Dinv19925
- Dinv38674
